Organism: Mus musculus (translated from human by orthology)

Regulation collected from pathway and interaction resources:
- Mylk (Myosin light chain kinase, smooth muscle) activates [this gene product] [PhosphoSite, REACH, SIGNOR, Sparser, Wang, iPTMnet; PMID 22120626, 30503337, 18166657]
- Pkm (Pyruvate kinase PKM) acts on [this gene product] [PhosphoSite, REACH, RLIMS-P, Sparser; PMID 25412762, 30367676]
- Rock2 activates [this gene product] [KEGG-MEDICUS, PhosphoSite, RLIMS-P, Wang; PMID 22120626, 25412762]
- Cdc42bpa activates [this gene product] [HPRD, HPRD-phos, PhosphoSite, SIGNOR, iPTMnet; PMID 9418861]
- Mylk3 (Myosin light chain kinase 3) activates [this gene product] [RLIMS-P, Wang; PMID 27735862]
- Pak2 (Serine/threonine-protein kinase PAK 2) acts on [this gene product] [HPRD, PhosphoPoint; PMID 10047984]
- Rock1 (Rho-associated protein kinase 1) activates (majority of sources) or inhibits [this gene product] [KEGG, KEGG-MEDICUS, PhosphoSite, Wang; PMID 12185584]
- Signalling regulators without a cited paper, each activates (majority of sources) or inhibits [this gene product]: Cd163 [KEGG]
- Signalling regulators without a cited paper, each activates [this gene product]: Gata4, Mylk2, Nfatc1, Nkx2-5 [Wang]
- Signalling regulators without a cited paper, each inhibits [this gene product]: Ppp1ca, Ppp1cb, Ppp1cc, Ppp1r12b [Wang]
- Signalling regulators without a cited paper, each inhibits (majority of sources) or activates [this gene product]: Ppp1r12a [KEGG, Wang]
- Ar (Androgen receptor) regulates transcription of [this gene product] [HTRIdb; PMID 20610535]
- Fos (Protein c-Fos) represses transcription of [this gene product] [ExTRI, NTNU.Curated, PAZAR, DoRothEA confidence D; PMID 1559244]
- Nkx2-5 (Homeobox protein Nkx-2.5) induces transcription of [this gene product] [SIGNOR; PMID 9043061]
- Nr2f2 (COUP transcription factor 2) represses transcription of [this gene product] [Pavlidis2021; PMID 23725765]
- Srf (Serum response factor) induces transcription of [this gene product] [ENCODE-distal, ExTRI, NTNU.Curated; PMID 15492011]
- Usf1 (Upstream stimulatory factor 1) induces transcription of [this gene product] [ENCODE-distal, ExTRI, NTNU.Curated; PMID 7935447]
- Phosphorylation at Ser15 by Rock2 [PhosphoSite, RLIMS-P; PMID 25412762]; Mylk [PhosphoSite, REACH; PMID 22120626]; Dapk3 [PhosphoSite]
- Phosphorylation at Ser19 by Cdc42bpa [HPRD, KEA, PhosphoSite, SIGNOR; PMID 9418861]; Rock1 [KEA; PMID 12185584]
- Phosphorylation at Tyr118 by Pkm [PhosphoSite, REACH, RLIMS-P, Sparser; PMID 25412762, 30367676]
- Binding partners, no direction known: Lrsam1 [HPRD, SPIKE; PMID 16169070, 16713569]; Myoc [HPRD, IntAct, SPIKE; PMID 11773029, 16189514]; Ppp1r12c [HPRD, SPIKE; PMID 11399775, 16189514]

Target: Myl2
Identifier: P51667
Protein name: Myosin regulatory light chain 2, ventricular/cardiac muscle isoform